Pathway: Nucleotide excision repair - Lingula anatina
KEGG pathway lak03420
Organism: Lingula anatina (Eukaryotes > Animals > other Protostomes > Brachiopoda)
Derived from the reference map by orthology, which does not show that the pathway is active here.
Class: Genetic Information Processing > Replication and repair

Genes
  106150763: RING-box protein 1 [K03868; EC 2.3.2.32]
  106180270: cullin-4A [K10609]
  106164639: DNA damage-binding protein 1 isoform X1 [K10610]
  106171869: DNA damage-binding protein 2 isoform X2 [K10140]
  106155730: DNA repair protein complementing XP-C cells homolog [K10838]
  106179829: DNA repair protein complementing XP-C cells homolog [K10838]
  LOC106158469 (106158469): UV excision repair protein RAD23 homolog B [K10839]
  106150522: caltractin [K10840]
  106168472: DNA excision repair protein ERCC-8 [K10570]
  106168473: DNA excision repair protein ERCC-8-like [K10570]
  106155339: DNA excision repair protein ERCC-6-like [K10841]
  106174262: DNA excision repair protein ERCC-6 [K10841]
  106153570: UV-stimulated scaffold protein A [K23720]
  106167031: DNA-directed RNA polymerase II subunit RPB1 [K03006; EC 2.7.7.6]
  106180290: DNA-directed RNA polymerase II subunit RPB1-like isoform X1 [K03006; EC 2.7.7.6]
  106166442: DNA-directed RNA polymerase II subunit RPB2 [K03010; EC 2.7.7.6]
  112042136: DNA-directed RNA polymerase II subunit RPB2-like [K03010; EC 2.7.7.6]
  106169073: DNA-directed RNA polymerase II subunit RPB3 isoform X1 [K03011]
  106176806: DNA-directed RNA polymerase II subunit RPB4 [K03012]
  106178337: DNA-directed RNA polymerase II subunit RPB4 [K03012]
  106174063: DNA-directed RNA polymerases I, II, and III subunit RPABC1 isoform X1 [K03013]
  112041238: DNA-directed RNA polymerases I, II, and III subunit RPABC1-like [K03013]
  LOC106168843 (106168843): DNA-directed RNA polymerases I, II, and III subunit RPABC2 [K03014]
  106178021: DNA-directed RNA polymerase II subunit RPB7 [K03015]
  106179848: DNA-directed RNA polymerases I, II, and III subunit RPABC3 [K03016]
  106164217: DNA-directed RNA polymerase II subunit RPB9 [K03017]
  106150832: DNA-directed RNA polymerase II subunit RPB11 [K03008]
  106150945: DNA-directed RNA polymerase II subunit RPB11-like [K03008]
  106152933: DNA-directed RNA polymerase II subunit GRINL1A-like [K21987]
  106174051: DNA-directed RNA polymerase II subunit GRINL1A [K21987]
  106175842: cyclin-dependent kinase 7 [K02202; EC 2.7.11.22, 2.7.11.23]
  106165450: CDK-activating kinase assembly factor MAT1 [K10842]
  106156777: cyclin-H-like [K06634]
  106170750: cyclin-H [K06634]
  106151759: general transcription and DNA repair factor IIH helicase subunit XPB-like [K10843; EC 5.6.2.4]
  106179547: general transcription and DNA repair factor IIH helicase subunit XPB-like [K10843; EC 5.6.2.4]
  106161035: general transcription and DNA repair factor IIH helicase subunit XPD [K10844; EC 5.6.2.3]
  106181498: general transcription and DNA repair factor IIH helicase subunit XPD-like [K10844; EC 5.6.2.3]
  106176475: general transcription factor IIH subunit 1 [K03141]
  106155572: LOW QUALITY PROTEIN: general transcription factor IIH subunit 2-like [K03142]
  106157241: general transcription factor IIH subunit 2 [K03142]
  106175870: general transcription factor IIH subunit 3 [K03143]
  106161714: general transcription factor IIH subunit 4 [K03144]
  106154315: flap endonuclease GEN homolog 1-like [K10846]
  106181342: DNA repair protein complementing XP-G cells homolog isoform X1 [K10846]
  106168825: DNA repair protein complementing XP-A cells homolog isoform X1 [K10847]
  106179989: replication protein A 70 kDa DNA-binding subunit isoform X1 [K07466]
  106158405: replication protein A 32 kDa subunit-A-like [K10739]
  106163744: replication protein A 32 kDa subunit [K10739]
  106165443: uncharacterized protein LOC106165443 [K10740]
  106165632: DNA repair endonuclease XPF [K10848; EC 3.1.-.-]
  106169308: DNA repair endonuclease XPF-like [K10848; EC 3.1.-.-]
  106174949: DNA excision repair protein ERCC-1-like [K10849]
  LOC106179781 (106179781): DNA polymerase delta catalytic subunit [K02327; EC 2.7.7.7]
  106172309: DNA polymerase delta subunit 2-like [K02328]
  106173742: DNA polymerase delta subunit 2 [K02328]
  106158575: DNA polymerase delta subunit 3 [K03504]
  106177559: DNA polymerase delta subunit 3-like [K03504]
  106164929: DNA polymerase delta subunit 4-like [K03505]
  LOC106165766 (106165766): DNA polymerase epsilon catalytic subunit A [K02324; EC 2.7.7.7]
  106166515: DNA polymerase epsilon catalytic subunit A-like [K02324; EC 2.7.7.7]
  106157009: DNA polymerase epsilon subunit 2 [K02325; EC 2.7.7.7]
  106180764: DNA polymerase epsilon subunit 3-like [K02326; EC 2.7.7.7]
  106181069: DNA polymerase epsilon subunit 4 [K03506; EC 2.7.7.7]
  106164074: proliferating cell nuclear antigen [K04802]
  106173736: proliferating cell nuclear antigen-like [K04802]
  106169835: replication factor C subunit 1 [K10754]
  106174155: replication factor C subunit 1-like [K10754]
  106159143: replication factor C subunit 2 [K10755]
  106177191: replication factor C subunit 4 [K10755]
  106170217: replication factor C subunit 5 [K10756]
  106180511: replication factor C subunit 3 [K10756]
  106176891: DNA ligase 1 [K10747; EC 6.5.1.1, 6.5.1.6, 6.5.1.7]
